Lipopolysaccharide biosynthesis in Thiohalorhabdus denitrificans

Class: Bacterial outer membrane biogenesis. Proteins placed by automatic annotation (unreviewed entries).

Member: 3-deoxy-8-phosphooctulonate synthase (EC 2.5.1.55). Genes: kdsA (SAMN05661077_2446, A0A0P9CQU8)
  D-arabinose 5-phosphate + phosphoenolpyruvate + H2O = 3-deoxy-alpha-D-manno-2-octulosonate-8-phosphate + phosphate [RHEA:14053]
